# Homologous recombination - Paenibacillus ihbetae
KEGG pathway pib03440
Organism: Paenibacillus ihbetae (Prokaryotes > Bacteria > Bacilli > Paenibacillus)
The steps and any description are KEGG's general ones. This genome's genes are matched to them by orthology.
Only part of this genome's gene assignments is listed here.
Class: Genetic Information Processing > Replication and repair

Homologous recombination (HR) is essential for the accurate repair of DNA double-strand breaks (DSBs), potentially lethal lesions. HR takes place in the late S-G2 phase of the cell cycle and involves the generation of a single-stranded region of DNA, followed by strand invasion, formation of a Holliday junction, DNA synthesis using the intact strand as a template, branch migration and resolution. It is investigated that RecA/Rad51 family proteins play a central role. The breast cancer susceptibility protein Brca2 and the RecQ helicase BLM (Bloom syndrome mutated) are tumor suppressors that maintain genome integrity, at least in part, through HR.

Genes:
  BBD41_24835: polyribonucleotide nucleotidyltransferase [K00962; EC 2.7.7.8]
  BBD41_03280: hypothetical protein [K01159; EC 3.1.21.10]
  BBD41_07045: crossover junction endodeoxyribonuclease RuvC [K01159; EC 3.1.21.10]
  BBD41_14440: replicative DNA helicase [K02314; EC 5.6.2.3]
  BBD41_03290: hypothetical protein [K02315]
  BBD41_06040: DNA primase [K02316; EC 2.7.7.101]
  BBD41_21100: DNA polymerase I [K02335; EC 2.7.7.7]
  BBD41_20980: DNA polymerase III subunit alpha [K02337; EC 2.7.7.7]
  BBD41_14235: DNA polymerase III subunit beta [K02338; EC 2.7.7.7]
  BBD41_06260: DNA polymerase III subunit delta [K02340; EC 2.7.7.7]
  BBD41_14145: DNA polymerase III subunit delta' [K02341; EC 2.7.7.7]
  BBD41_22445: DNA polymerase III subunit epsilon [K02342; EC 2.7.7.7]
  BBD41_13555: DNA polymerase III subunit gamma/tau [K02343; EC 2.7.7.7]
  BBD41_03305: single-stranded DNA-binding protein [K03111]
  BBD41_14360: single-stranded DNA-binding protein [K03111]
  BBD41_02840: DNA topoisomerase III [K03169; EC 5.6.2.1]
  BBD41_10285: DNA topoisomerase III [K03169; EC 5.6.2.1]
  BBD41_18915: helicase DnaB [K03346]
  BBD41_06135: chromosome segregation protein SMC [K03546]
  BBD41_06140: exonuclease sbcCD subunit D [K03547]
  BBD41_07040: Holliday junction DNA helicase RuvA [K03550]
  BBD41_07035: Holliday junction DNA helicase RuvB [K03551; EC 5.6.2.4]
  BBD41_24970: recombinase RecA [K03553]
  BBD41_24975: RecX family transcriptional regulator [K03565]
  BBD41_06060: DNA repair protein RecO [K03584]
  BBD41_14225: DNA replication/repair protein RecF [K03629]
  BBD41_04515: DNA repair protein RecN [K03631]
  BBD41_20115: ATP-dependent DNA helicase RecQ [K03654; EC 5.6.2.4]
  BBD41_05125: ATP-dependent DNA helicase RecG [K03655; EC 5.6.2.4]
  BBD41_06925: DNA helicase UvrD [K03657; EC 5.6.2.4]
  BBD41_11810: DNA helicase UvrD [K03657; EC 5.6.2.4]
  BBD41_17025: ATP-dependent DNA helicase PcrA [K03657; EC 5.6.2.4]
  BBD41_19765: hypothetical protein [K03657; EC 5.6.2.4]
  BBD41_21740: helicase [K03657; EC 5.6.2.4]
  BBD41_24120: helicase [K03657; EC 5.6.2.4]
  BBD41_28010: helicase [K03657; EC 5.6.2.4]
  polC (BBD41_24780): PolC-type DNA polymerase III [K03763; EC 2.7.7.7]
  BBD41_05190: primosomal protein N' [K04066; EC 5.6.2.4]
  BBD41_13545: recombination protein RecR [K06187]
  BBD41_06980: single-stranded-DNA-specific exonuclease RecJ [K07462; EC 3.1.-.-]
  BBD41_18920: AAA family ATPase [K11144]
  BBD41_06145: helicase-exonuclease AddAB subunit AddA [K16898; EC 5.6.2.4, 3.1.-.-]
  BBD41_06150: helicase-exonuclease AddAB subunit AddB [K16899; EC 5.6.2.4, 3.1.-.-]
  BBD41_09700: hypothetical protein [K16899; EC 5.6.2.4, 3.1.-.-]
